Organism: Glycine max
Source: MapMan bin assignment (MapMan store resource 533)

Genes assigned to this bin (2):
- LOC732570 (chorismate synthase)
- LOC100814518 (chorismate synthase, chloroplastic)

MapMan bin: Amino acid metabolism > shikimate group amino acid biosynthesis > shikimate pathway > chorismate synthase
Identifier: 4.5.1.6
Parent bin: Amino acid metabolism > shikimate group amino acid biosynthesis > shikimate pathway
